Lipoprotein biosynthesis (diacylglyceryl transfer) in Anaplasma centrale str. Israel

Class: Protein modification. Proteins placed by automatic annotation (unreviewed entries).

Member: phosphatidylglycerol--prolipoprotein diacylglyceryl transferase (EC 2.5.1.145). Genes: lgt (ACIS_00169, D1ATH8)
  L-cysteinyl-[prolipoprotein] + a 1,2-diacyl-sn-glycero-3-phospho-(1'-sn-glycerol) = an S-1,2-diacyl-sn-glyceryl-L-cysteinyl-[prolipoprotein] + sn-glycerol 1-phosphate + H(+) [RHEA:56712]
